L-lysine degradation via saccharopine pathway in Collimonas arenae

Class: Amino-acid degradation. Proteins placed by automatic annotation (unreviewed entries).

Sub-pathway: glutaryl-CoA from L-lysine
Step 6 of 6: dihydrolipoyllysine-residue succinyltransferase (EC 2.3.1.61). Genes: LT85_2894 (A0A0A1FGM3), sucB (CAter282_2655, A0A127PRV6)
  N(6)-[(R)-dihydrolipoyl]-L-lysyl-[protein] + succinyl-CoA = N(6)-[(R)-S(8)-succinyldihydrolipoyl]-L-lysyl-[protein] + CoA [RHEA:15213]
